Quorum sensing - Marinomonas foliarum
KEGG pathway mfoi02024
Organism: Marinomonas foliarum (Prokaryotes > Bacteria > other Gammaproteobacteria > Marinomonas)
The steps and any description are KEGG's general ones. This genome's genes are matched to them by orthology.
Class: Cellular Processes > Cellular community - prokaryotes

Quorum sensing (QS) is a regulatory system that allows bacteria to share information about cell density and adjust gene expression accordingly. All QS bacteria produce and release chemical signal molecules called autoinducers (AIs) that increase in concentration as a function of cell density. The most commonly studied AIs belong to one of the following three categories: acylated homoserine lactones, also referred to as AI-1, used by Gram-negative bacteria; peptide signals, used by Gram-positive bacteria; and AI-2, used by both Gram-negative and Gram-positive bacteria. QS can be divided into at least 4 steps: production of AIs by the bacterial cell; release of AIs, either actively or passively, into the surrounding environment; recognition of AIs by specific receptors; and leading to changes in gene regulation once they exceed a threshold concentration. The processes controlled by QS include virulence, competence, conjugation, antibiotic production, motility, sporulation, and biofilm formation.

Interactions and regulation (reference wiring, genes placed by orthology):
luxS is linked to JSY38_08500 [luxP] via AI-2.
luxS is linked to R-THMF (relation type not given).

Genes:
luxS (JSY38_04370): S-ribosylhomocysteine lyase [K07173; EC 4.4.1.21]
JSY38_08500: substrate-binding domain-containing protein [K10910]
hfq (JSY38_17095): RNA chaperone Hfq [K03666]
JSY38_11560: anthranilate synthase component I family protein [K01657; EC 4.1.3.27]
JSY38_11565: aminodeoxychorismate/anthranilate synthase component II [K01658; EC 4.1.3.27]
JSY38_13595: aminodeoxychorismate/anthranilate synthase component II [K01658; EC 4.1.3.27]
JSY38_06615: glycosyltransferase family 2 protein [K12990; EC 2.4.1.-]
JSY38_01170: 3-deoxy-7-phosphoheptulonate synthase [K01626; EC 2.5.1.54]
JSY38_17260: 3-deoxy-7-phosphoheptulonate synthase class II [K01626; EC 2.5.1.54]
JSY38_09215: response regulator transcription factor [K07667]
JSY38_10040: ABC transporter permease subunit [K02053]
JSY38_10045: sugar ABC transporter permease [K02054]
JSY38_07050: branched-chain amino acid ABC transporter substrate-binding protein [K01999]
JSY38_17435: ABC transporter substrate-binding protein [K01999]
JSY38_07045: branched-chain amino acid ABC transporter permease LivH [K01997]
JSY38_17440: branched-chain amino acid ABC transporter permease [K01997]
livM (JSY38_07040): high-affinity branched-chain amino acid ABC transporter permease LivM [K01998]
JSY38_17445: ATP-binding cassette domain-containing protein [K01995]
JSY38_07035: ATP-binding cassette domain-containing protein [K01995]
JSY38_07030: ABC transporter ATP-binding protein [K01996]
JSY38_03255: AMP-binding protein [K01897; EC 6.2.1.3]
JSY38_10370: transcriptional repressor [K09823]
ribA (JSY38_18070): GTP cyclohydrolase II [K01497; EC 3.5.4.25]
ribD (JSY38_07580): bifunctional diaminohydroxyphosphoribosylaminopyrimidine deaminase/5-amino-6-(5-phosphoribosylamino)uracil reductase RibD [K11752; EC 3.5.4.26, 1.1.1.193]
JSY38_03100: DMT family transporter [K09936]
JSY38_05185: DMT family transporter [K09936]
JSY38_05190: DMT family transporter [K09936]
JSY38_03785: TolC family protein [K18139]
JSY38_08905: oligopeptide ABC transporter substrate-binding protein OppA [K15580]
oppB (JSY38_08910): oligopeptide ABC transporter permease OppB [K15581]
oppC (JSY38_08915): oligopeptide ABC transporter permease OppC [K15582]
JSY38_08920: ABC transporter ATP-binding protein [K15583]
oppF (JSY38_08925): murein tripeptide/oligopeptide ABC transporter ATP binding protein OppF [K10823]
JSY38_02795: ABC transporter substrate-binding protein [K02035]
JSY38_18025: ABC transporter substrate-binding protein [K02035]
JSY38_02800: ABC transporter permease [K02033]
JSY38_18030: ABC transporter permease [K02033]
JSY38_02805: ABC transporter permease [K02034]
JSY38_18035: ABC transporter permease [K02034]
JSY38_02810: ABC transporter ATP-binding protein [K02031]
JSY38_18040: ABC transporter ATP-binding protein [K02031]
JSY38_02815: ATP-binding cassette domain-containing protein [K02032]
yidC (JSY38_09245): membrane protein insertase YidC [K03217]
secE (JSY38_08360): preprotein translocase subunit SecE [K03073]
secG (JSY38_13405): preprotein translocase subunit SecG [K03075]
secY (JSY38_08195): preprotein translocase subunit SecY [K03076]
yajC (JSY38_17020): preprotein translocase subunit YajC [K03210]
secA (JSY38_17225): preprotein translocase subunit SecA [K03070; EC 7.4.2.8]
ftsY (JSY38_08570): signal recognition particle-docking protein FtsY [K03110]
secB (JSY38_07110): protein-export chaperone SecB [K03071]
ffh (JSY38_06105): signal recognition particle protein [K03106; EC 3.6.5.4]
